One subsystem of 67826.48 (emmamglass/ProbioticsAndWomensHealth), a genome-scale metabolic model of Citrobacter sedlakii: 49 reactions and 60 genes.
The model file names no subsystems; reactions are grouped by the subsystem or pathway that their identifiers have in BiGG, VMH, KEGG or MetaCyc, so a group may be only a fragment of its pathway.
Identifiers like cama:F384_08050 are KEGG genes, often of other species, which seem to stand in for this genome's matching genes.

reaction | equation | compartment | EC | gene rule | PMID
ATP:cobinamide Cobeta-adenosyltransferase | ATP + Cobinamide ⇌ Triphosphate + Adenosyl cobinamide | cytosol | 2.5.1.17 | cama:F384_08050 or cwe:CO701_15195 or tto:Thethe_02117 | -
ATP:cob(I)yrinic acid-a,c-diamide Cobeta-adenosyltransferase | Cob(I)yrinate diamide + ATP ⇌ Adenosyl cobyrinate diamide + Triphosphate | cytosol | 2.5.1.17 | cama:F384_08050 or cwe:CO701_15195 or tto:Thethe_02117 | -
Atp:Cob(I)Alamin Co-Beta-Adenosyltransferase | Cbl + ATP ⇌ Calomide + Triphosphate | cytosol | 2.5.1.17 | cama:F384_08050 or cro:ROD_24071 or cwe:CO701_15195 or tto:Thethe_02117 | -
Cobs | alpha-Ribazole + Adenosylcobinamide-GDP ⇌ H+ + GMP + Calomide | cytosol | 2.7.8.26 | cro:ROD_21021 | -
adenosylcobyric acid synthase (glutamine-hydrolysing) | 4 H2O + 4 ATP + 4 L-Glutamine + Adenosyl cobyrinate diamide ⇌ Adenosylcobyric acid + 4 ADP + 4 Phosphate + 4 L-Glutamate + 4 H+ | cytosol | 6.3.5.10 | cfar:CI104_16090 | -
Cobyrinate:L-Glutamine Amido-Ligase (Adp-Forming) | 2 H2O + 2 ATP + 2 L-Glutamine + Cobyrinate ⇌ 2 ADP + 2 Phosphate + 2 L-Glutamate + 2 H+ + Cob(II)yrinate diamide | cytosol | 6.3.5.11 | cama:F384_10385 | -
rxn06887 | 2 H2O + 2 ATP + 2 L-Glutamine + Hydrogenobyrinate ⇌ 2 ADP + 2 Phosphate + 2 L-Glutamate + 2 H+ + Hydrogenobyrinate diamide | cytosol | 6.3.5.9 | cama:F384_10385 | -
Hydrogenobyrinic-Acid-A,C-Diamide:Cobalt Cobalt-Ligase (Adp-Forming) | Co2+ + Hydrogenobyrinate diamide + H2O + ATP ⇌ Cob(II)yrinate diamide + ADP + Phosphate + 5 H+ | cytosol | 6.6.1.2 | metl:U737_06340 or eun:pUMNK88_95 | -
Adenosylcobinamide-Phosphate Synthase | ATP + (R)-1-Aminopropan-2-yl phosphate + Adenosylcobyric acid ⇌ ADP + Phosphate + H+ + Adenosyl cobinamide phosphate | cytosol | 6.3.1.10 | rsl:RPSI07_1077 or thv:ADU37_CDS17790 or cro:ROD_21191 | -
rxn04413 | GTP + Adenosyl cobinamide ⇌ Adenosyl cobinamide phosphate + GDP + H+ | cytosol | 2.7.1.156 | caf:AL524_12385 or toy:FO059_15045 | -
Adenosyl cobinamide phosphate guanyltransferase | GTP + Adenosyl cobinamide phosphate ⇌ Adenosylcobinamide-GDP + PPi | cytosol | 2.7.7.62 | caf:AL524_12385 or toy:FO059_15045 | -
Adenosyl cobinamide kinase | Adenosyl cobinamide + ATP ⇌ Adenosyl cobinamide phosphate + ADP + H+ | cytosol | 2.7.1.156 | caf:AL524_12385 or toy:FO059_15045 | -
adenosylcobyric acid:(R)-1-aminopropan-2-ol ligase (ADP-forming) | 1-Aminopropan-2-ol + ATP + Adenosylcobyric acid ⇌ ADP + Phosphate + H+ + Adenosyl cobinamide | cytosol | 6.3.1.10 | rsl:RPSI07_1077 or thv:ADU37_CDS17790 or cro:ROD_21191 | -
Ferroxidase, Iron Ii:Oxygen Oxidoreductase | 4 Fe2+ + O2 + 4 H+ ⇌ 4 fe3 + 2 H2O | cytosol | 1.16.3.1 | mmas:MYMAC_001868 or gau:GAU_3352 or sacg:FDZ84_12490 or dvn:HQ394_11640 or txi:TH3_14525 or cama:F384_18230 | -
(S)-4-Amino-5-oxopentanoate 4,5-aminomutase | L-Glutamate1-semialdehyde ⇌ 5-Aminolevulinate | cytosol | 5.4.3.8 | snr:SNOUR_37845 or cro:ROD_01581 | -
5-Aminolevulinate hydro-lyase(adding 5-aminolevulinate and | 2 5-Aminolevulinate → Porphobilinogen + 2 H2O + H+ | cytosol | 4.2.1.24 | cfar:CI104_06000 or brad:BF49_6537 | -
(4-[2-carboxyethyl]-3-[carboxymethyl]pyrrol-2-yl)methyltransferase (hydrolysing) | H2O + 4 Porphobilinogen → Hydroxymethylbilane + 4 NH3 | cytosol | 2.5.1.61, 4.3.1.8 | caf:AL524_03505 | -
Hydroxymethylbilane hydro-lyase(cyclizing) | Hydroxymethylbilane ⇌ H2O + UroporphyrinogenIII | cytosol | 4.2.1.75 | cro:ROD_39471 | -
Uroporphyrinogen Methyltransferase | UroporphyrinogenIII + 2 S-Adenosyl-L-methionine ⇌ 2 S-Adenosyl-homocysteine + H+ + Precorrin 2 | cytosol | 2.1.1.107 | cro:ROD_44411 or mcun:NCTC10297_01190 or cko:CKO_00145 | -
Precorrin 5 <=> Precorrin 6X | Precorrin 5 + H2O + S-Adenosyl-L-methionine ⇌ Precorrin 6A + S-Adenosyl-homocysteine + Acetate + 2 H+ | cytosol | 2.1.1.152 | mbry:B1812_16085 | -
S-Adenosyl-L-Methionine:Cobalt-Precorrin-5B (C1)-Methyltransferase | S-Adenosyl-L-methionine + Cobalt-precorrin 5B ⇌ Cobalt-precorrin 6 + S-Adenosyl-homocysteine + H+ | cytosol | 2.1.1.195 | pth:PTH_0951 or cfar:CI104_16155 or fpra:CG447_11805 or fpa:FPR_29210 | -
S-Adenosyl-L-methionine:precorrin-4 C20-methyltransferase | S-Adenosyl-L-methionine + Precorrin 2 ⇌ Precorrin 3A + S-Adenosyl-homocysteine + H+ | cytosol | 2.1.1.130 | caf:AL524_12355 | -
S-adenosyl-L-methionine:cobalt-factor-II C20-methyltransferase | Cobalt-precorrin 2 + S-Adenosyl-L-methionine ⇌ Cobalt-factor III + S-Adenosyl-homocysteine + H+ | cytosol | 2.1.1.151 | caf:AL524_12355 | -
S-Adenosyl-L-Methionine:1-Precorrin-6Y C5,15-Methyltransferase (C-12-Decarboxylating) | Precorrin 6B + 2 S-Adenosyl-L-methionine ⇌ Precorrin 8 + CO2 + 2 S-Adenosyl-homocysteine + 2 H+ | cytosol | 2.1.1.132 | pmad:BAY61_06095 | -
S-adenosyl-L-methionine:precorrin-4 C11 methyltransferase | Precorrin 4 + S-Adenosyl-L-methionine ⇌ Precorrin 5 + S-Adenosyl-homocysteine + H+ | cytosol | 2.1.1.133 | cir:C2U53_25950 | -
Precorrin-4 C11-Methyltransferase | Cobalt-precorrin 4 + S-Adenosyl-L-methionine ⇌ S-Adenosyl-homocysteine + Cobalt-precorrin 5 | cytosol | 2.1.1.133 | cir:C2U53_25950 | -
S-Adenosyl-L-methionine:precorrin-3B C17-methyltransferase | Precorrin 3B + S-Adenosyl-L-methionine ⇌ Precorrin 4 + S-Adenosyl-homocysteine + 2 H+ | cytosol | 2.1.1.131 | ebu:CUC76_20350 | -
precorrin-3B C17-methyltransferase | Cobalt-precorrin 3 + S-Adenosyl-L-methionine ⇌ Cobalt-precorrin 4 + S-Adenosyl-homocysteine + H+ | cytosol | 2.1.1.131 | ebu:CUC76_20350 | -
Cobalt-Precorrin5A Hydrolase | Cobalt-precorrin 5 + H2O ⇌ Cobalt-precorrin 5B + H+ + Acetaldehyde | cytosol | 3.7.1.12 | cfar:CI104_16135 | -
Precorrin 8X 11,12-methylmutase | 3 H+ + Precorrin 8 ⇌ Hydrogenobyrinate | cytosol | 5.4.1.2, 5.4.99.61 | esc:Entcl_1764 | -
precorrin-6A reductase | NADPH + 2 H+ + Cobalt-precorrin 6 ⇌ Cobalt-precorrin 6B + NADP | cytosol | 1.3.1.54 | caf:AL524_12340 | -
precorrin-6Y:NADP+ oxidoreductase | NADP + Precorrin 6B ⇌ Precorrin 6A + NADPH + H+ | cytosol | 1.3.1.54 | caf:AL524_12340 | -
S-Adenosyl-L-methionine:uroporphyrin-III C-methyltransferase | Precorrin 2 + NAD ⇌ Sirohydrochlorin + NADH + 2 H+ | cytosol | 1.3.1.76 | cro:ROD_44411 or mcun:NCTC10297_01190 | -
Sirohydrochlorin Ferrochelatase | Sirohydrochlorin + Fe2+ ⇌ Siroheme + 2 H+ | cytosol | 4.99.1.4 | cro:ROD_44411 or mcun:NCTC10297_01190 | -
Anaerobic Cobalt Chelatase | Co2+ + Sirohydrochlorin ⇌ 2 H+ + Cobalt-precorrin 2 | cytosol | 4.99.1.3 | cwe:CO701_08105 or kal:KALB_1452 | -
Uroporphyrinogen Iii Decarboxylase | 4 H+ + UroporphyrinogenIII → 4 CO2 + CoproporphyrinogenIII | cytosol | 4.1.1.37 | cro:ROD_37551 | -
Coproporphyrinogen-Iii:S-Adenosyl-L-Methionine Oxidoreductase(Decarboxylating) | CoproporphyrinogenIII + 2 S-Adenosyl-L-methionine ⇌ ProtoporphyrinogenIX + 2 5'-Deoxyadenosine + 2 CO2 + 2 L-Methionine | cytosol | 1.3.98.3, 1.3.99.22 | bhan:CGC63_04135 or cro:ROD_38941 or dmt:DESME_10785 | -
protoporphyrinogen IX:menaquinone oxidoreductase | ProtoporphyrinogenIX + 3 mql7 ⇌ Protoporphyrin + 3 Menaquinol | cytosol | 1.3.5.3 | ses:SARI_03672 | -
Magnesium-protoporphyrin IX chelatase | Mg + Protoporphyrin + H2O + ATP ⇌ Mg-protoporphyrin IX + ADP + Phosphate + 3 H+ | cytosol | 6.6.1.1 | sta:STHERM_c13550 | -
FCLT | Protoporphyrin + Fe2+ ⇌ Heme + 2 H+ | cytosol | 4.99.1.1 | cro:ROD_05331 | -
Heme O Biosynthesis | Heme + H2O + Farnesyldiphosphate ⇌ hemeO + PPi + H+ | cytosol | 2.5.1.- | cro:ROD_04841 | -
Coproporphyrinogen Iii Oxidase | O2 + 2 H+ + CoproporphyrinogenIII → 2 H2O + 2 CO2 + ProtoporphyrinogenIX | cytosol | 1.3.3.3 | cro:ROD_23931 | -
threonine-phosphate synthase | ATP + L-Threonine ⇌ L-Threonine phosphate + ADP + H+ | cytosol | 2.7.1.-, 2.7.1.177 | cfar:CI104_16285 | -
L-threonine-O-3-phosphate carboxy-lyase | L-Threonine phosphate + H+ → (R)-1-Aminopropan-2-yl phosphate + CO2 | cytosol | 4.1.1.81 | cro:ROD_06581 | -
CobT | Dimethylbenzimidazole + Nicotinate ribonucleotide ⇌ H+ + Niacin + alpha-Ribazole 5'-phosphate | cytosol | 2.4.2.21 | bpsa:BBU_1201 or bpl:BURPS1106A_1037 or cir:C2U53_25885 | -
alpha-ribazole 5-phosphate phosphatase | alpha-Ribazole 5'-phosphate + H2O → alpha-Ribazole + Phosphate | cytosol | 3.1.3.73 | kre:GWK63_00375 or cro:ROD_06571 | -
RXN-10642 | UroporphyrinogenI + 4 H+ → CoproporphyrinogenI + 4 CO2 | cytosol | 4.1.1.37 | cro:ROD_37551 | -
NADH:cob(III)alamine oxidoreductase | 2 Vitamin B12r + 2 H2O + NAD + H+ ⇌ 2 Aquacobalamin + NADH | cytosol | 1.16.1.3 | cro:ROD_39121 | -
precorrin-8X methylmutase | Cobalt-precorrin 8 ⇌ Cobyrinate + H+ | cytosol | 5.4.1.2, 5.4.99.60 | esc:Entcl_1764 | -

Genes: cama:F384_08050, cwe:CO701_15195, tto:Thethe_02117, cro:ROD_24071, mbry:B1812_16085, metl:U737_06340, eun:pUMNK88_95, mmas:MYMAC_001868, gau:GAU_3352, sacg:FDZ84_12490, dvn:HQ394_11640, txi:TH3_14525, cama:F384_18230, cfar:CI104_06000, brad:BF49_6537, sta:STHERM_c13550, caf:AL524_03505, snr:SNOUR_37845, cro:ROD_01581, cfar:CI104_16135, kre:GWK63_00375, cro:ROD_06571, caf:AL524_12385, toy:FO059_15045, cro:ROD_44411, mcun:NCTC10297_01190, cko:CKO_00145, cro:ROD_21021, bhan:CGC63_04135, cro:ROD_38941, dmt:DESME_10785, pth:PTH_0951, cfar:CI104_16155, fpra:CG447_11805, fpa:FPR_29210, cfar:CI104_16285, caf:AL524_12355, pmad:BAY61_06095, cir:C2U53_25950, bpsa:BBU_1201, bpl:BURPS1106A_1037, cir:C2U53_25885, ses:SARI_03672, cro:ROD_04841, cro:ROD_05331, cro:ROD_06581, ebu:CUC76_20350, cwe:CO701_08105, kal:KALB_1452, cro:ROD_37551, cro:ROD_39121, cro:ROD_39471, cro:ROD_23931, cfar:CI104_16090, esc:Entcl_1764, rsl:RPSI07_1077, thv:ADU37_CDS17790, cro:ROD_21191, caf:AL524_12340, cama:F384_10385

Subsystem: Porphyrin and chlorophyll metabolism